Organism: Oryza sativa Kitaake
Source: MapMan bin assignment (PLAZA 5.0)

Genes assigned to this bin (2):
- OsKitaake07g054900
- OsKitaake03g376000

MapMan bin: Protein biosynthesis > ribosome biogenesis > small ribosomal subunit (SSU) > SSU proteome > component RPS15
Identifier: 17.1.3.1.16
Parent bin: Protein biosynthesis > ribosome biogenesis > small ribosomal subunit (SSU) > SSU proteome
